DTMP biosynthesis via salvage pathway in Aquibium oceanicum

Class: Pyrimidine metabolism. Proteins placed by automatic annotation (unreviewed entries).

Sub-pathway: dTMP from thymine
Step 1 of 2: thymidine phosphorylase (EC 2.4.2.4); pyrimidine-nucleoside phosphorylase (EC 2.4.2.2). Genes: deoA (BSQ44_02930, A0A1L3SMA8)
  thymidine + phosphate = 2-deoxy-alpha-D-ribose 1-phosphate + thymine [RHEA:16037]
